TRNA-queuosine biosynthesis in Intestinirhabdus alba

Class: tRNA modification. Proteins placed by automatic annotation (unreviewed entries).

Member: preQ1 synthase (EC 1.7.1.13). Genes: queF (GJV78_03435, A0A6L6II33)
  7-aminomethyl-7-carbaguanine + 2 NADP(+) = 7-cyano-7-carbaguanine + 2 NADPH + 3 H(+) [RHEA:13409]
Member: tRNA-guanosine(34) preQ1 transglycosylase (EC 2.4.2.29). Genes: tgt (GJV78_08260, A0A6L6IHA0)
  7-aminomethyl-7-carbaguanine + guanosine(34) in tRNA = 7-aminomethyl-7-carbaguanosine(34) in tRNA + guanine [RHEA:24104]
Member: S-adenosylmethionine:tRNA ribosyltransferase-isomerase (EC 2.4.99.17). Genes: queA (GJV78_08255, A0A6L6IHD4)
  7-aminomethyl-7-carbaguanosine(34) in tRNA + S-adenosyl-L-methionine = epoxyqueuosine(34) in tRNA + adenine + L-methionine + 2 H(+) [RHEA:32155]
Member: epoxyqueuosine reductase (EC 1.17.99.6). Genes: queG (GJV78_12585, A0A6L6IKH2)
  epoxyqueuosine(34) in tRNA + AH2 = queuosine(34) in tRNA + A + H2O [RHEA:32159]
